Cellular respiration > tricarboxylic acid cycle > aconitase
Marchantia polymorpha, MapMan bin assignment (PLAZA 5.0)

Identifier: 2.3.2
Parent bin: Cellular respiration > tricarboxylic acid cycle

Genes assigned to this bin (1):
- Mapoly0013s0086
